UDP-alpha-D-glucuronate biosynthesis in Brucella ovis ATCC 25840

Class: Nucleotide-sugar biosynthesis. Proteins placed by automatic annotation (unreviewed entries).

Sub-pathway: UDP-alpha-D-glucuronate from UDP-alpha-D-glucose
Step 1 of 1: UDP-glucose 6-dehydrogenase (EC 1.1.1.22). Genes: ugd (BOV_A0476, A0A0H3AV38)
  UDP-alpha-D-glucose + 2 NAD(+) + H2O = UDP-alpha-D-glucuronate + 2 NADH + 3 H(+) [RHEA:23596]
